A KEGG organism pathway
Organism: Dasypus novemcinctus (nine-banded armadillo) (Eukaryotes > Animals > Mammals > other Eutheria)
Projected from a reference pathway through KEGG orthologs, so not all of it need apply to this organism.

[Reaction sequence 1]
(1) trans,trans-Farnesyl diphosphate => Presqualene diphosphate. 2 trans,trans-Farnesyl diphosphate <=> Diphosphate + Presqualene diphosphate (R00702, EC 2.5.1.21). Catalysed by farnesyl-diphosphate farnesyltransferase: FDFT1 (101421740).
(2) Presqualene diphosphate => Squalene. Presqualene diphosphate + NADPH + H+ <=> Diphosphate + Squalene + NADP+ (R02872, EC 2.5.1.21). Catalysed by farnesyl-diphosphate farnesyltransferase: FDFT1.
(3) Squalene => (S)-2,3-Epoxysqualene. Squalene + Oxygen + [Reduced NADPH---hemoprotein reductase] <=> (S)-2,3-Epoxysqualene + [Oxidized NADPH---hemoprotein reductase] + H2O (R02874, EC 1.14.14.17). Catalysed by squalene monooxygenase: SQLE (101421617).
(4) (S)-2,3-Epoxysqualene <=> Lanosterol (R03199, EC 5.4.99.7). Catalysed by lanosterol synthase: LSS (101414303).
(5) Lanosterol => 4,4-Dimethyl-5alpha-cholesta-8,14,24-trien-3beta-ol. Lanosterol + 3 [Reduced NADPH---hemoprotein reductase] + 3 Oxygen <=> 4,4-Dimethyl-5alpha-cholesta-8,14,24-trien-3beta-ol + Formate + 3 [Oxidized NADPH---hemoprotein reductase] + 4 H2O (R05640, EC 1.14.14.154). Catalysed by sterol 14alpha-demethylase: CYP51A1 (101427279).
(6) 4,4-Dimethyl-5alpha-cholesta-8,14,24-trien-3beta-ol => 14-Demethyllanosterol. 14-Demethyllanosterol + NADP+ <=> 4,4-Dimethyl-5alpha-cholesta-8,14,24-trien-3beta-ol + NADPH + H+ (R05639, EC 1.3.1.70). Catalysed by Delta14-sterol reductase: TM7SF2 (101443517); Delta14-sterol reductase (lamin-B receptor): LBR (101428711).
(7) 14-Demethyllanosterol => 4alpha-Methylzymosterol-4-carboxylate. 14-Demethyllanosterol + 6 Ferrocytochrome b5 + 3 Oxygen + 6 H+ <=> 4alpha-Methylzymosterol-4-carboxylate + 6 Ferricytochrome b5 + 4 H2O (R07509, EC 1.14.18.9). Catalysed by methylsterol monooxygenase: MSMO1 (101444004).
(8) 4alpha-Methylzymosterol-4-carboxylate => 3-Keto-4-methylzymosterol. 4alpha-Methylzymosterol-4-carboxylate + NADP+ <=> 3-Keto-4-methylzymosterol + NADPH + H+ + CO2 (R07494, EC 1.1.1.170). Catalysed by sterol-4alpha-carboxylate 3-dehydrogenase (decarboxylating): NSDHL (101427230).
(9) 3-Keto-4-methylzymosterol => 4alpha-Methylzymosterol. 3-Keto-4-methylzymosterol + NADPH + H+ <=> 4alpha-Methylzymosterol + NADP+ (R07495, EC 1.1.1.270). Catalysed by 17beta-estradiol 17-dehydrogenase / 3beta-hydroxysteroid 3-dehydrogenase: HSD17B7 (101418508).
(10) 4alpha-Methylzymosterol => 4alpha-Carboxy-5alpha-cholesta-8,24-dien-3beta-ol. 4alpha-Methylzymosterol + 6 Ferrocytochrome b5 + 3 Oxygen + 6 H+ <=> 4alpha-Carboxy-5alpha-cholesta-8,24-dien-3beta-ol + 6 Ferricytochrome b5 + 4 H2O (R12403, EC 1.14.18.9). Catalysed by methylsterol monooxygenase: MSMO1.
(11) 4alpha-Carboxy-5alpha-cholesta-8,24-dien-3beta-ol => Zymosterone. 4alpha-Carboxy-5alpha-cholesta-8,24-dien-3beta-ol + NADP+ <=> Zymosterone + NADPH + H+ + CO2 (R12404, EC 1.1.1.170). Catalysed by sterol-4alpha-carboxylate 3-dehydrogenase (decarboxylating): NSDHL.
(12) Zymosterone => Zymosterol. Zymosterone + NADPH + H+ <=> Zymosterol + NADP+ (R12405, EC 1.1.1.270). Catalysed by 17beta-estradiol 17-dehydrogenase / 3beta-hydroxysteroid 3-dehydrogenase: HSD17B7.
(13) Zymosterol <=> 5alpha-Cholest-8-en-3beta-ol. Zymosterol + NADPH + H+ <=> 5alpha-Cholest-8-en-3beta-ol + NADP+ (R07498, EC 1.3.1.72). Catalysed by Delta24-sterol reductase: DHCR24 (101430291).
(14) 5alpha-Cholest-8-en-3beta-ol => Lathosterol. Lathosterol <=> 5alpha-Cholest-8-en-3beta-ol (R03353, EC 5.3.3.5). Catalysed by cholestenol Delta-isomerase: EBP (101416173).
(15) Lathosterol => 7-Dehydrocholesterol. Lathosterol + 2 Ferrocytochrome b5 + Oxygen + 2 H+ <=> 7-Dehydrocholesterol + 2 Ferricytochrome b5 + 2 H2O (R07215, EC 1.14.19.20). Catalysed by Delta7-sterol 5-desaturase: SC5D (101444253).
(16) 7-Dehydrocholesterol => Cholesterol. Cholesterol + NAD+ <=> 7-Dehydrocholesterol + NADH + H+ (R01451, EC 1.3.1.21). Catalysed by 7-dehydrocholesterol reductase: DHCR7 (101444654). Alternatively: Cholesterol + NADP+ <=> 7-Dehydrocholesterol + NADPH + H+ (R01456, EC 1.3.1.21). Catalysed by 7-dehydrocholesterol reductase: DHCR7.

[Reaction sequence 2]
(1) 7-Dehydrocholesterol => Vitamin D3. 7-Dehydrocholesterol + hn <=> Vitamin D3 (R03311). Non-enzymatic.
(2) Vitamin D3 => Calcidiol. Calcidiol + [Oxidized NADPH---hemoprotein reductase] + H2O <=> Vitamin D3 + [Reduced NADPH---hemoprotein reductase] + Oxygen (R03611, EC 1.14.14.24). Catalysed by vitamin D 25-hydroxylase: CYP2R1 (101439538).
(3) Calcidiol => Calcitriol. Calcidiol + 2 Reduced adrenal ferredoxin + 2 H+ + Oxygen <=> Calcitriol + Oxidized adrenal ferredoxin + H2O (R03610, EC 1.14.15.18). Catalysed by calcidiol 1-monooxygenase (25-hydroxyvitamin D3 1alpha-hydroxylase): CYP27B1 (101414278).

[Further reactions]
- Obtusifoliol => 4alpha-Methyl-5alpha-ergosta-8,14,24(28)-trien-3beta-ol. Obtusifoliol + 3 [Reduced NADPH---hemoprotein reductase] + 3 Oxygen <=> 4alpha-Methyl-5alpha-ergosta-8,14,24(28)-trien-3beta-ol + Formate + 3 [Oxidized NADPH---hemoprotein reductase] + 4 H2O (R05731, EC 1.14.14.154). Catalysed by sterol 14alpha-demethylase: CYP51A1.
- 4alpha-Methyl-5alpha-ergosta-8,14,24(28)-trien-3beta-ol => 4alpha-Methylfecosterol. 4alpha-Methyl-5alpha-ergosta-8,14,24(28)-trien-3beta-ol + NADPH + H+ <=> 4alpha-Methylfecosterol + NADP+ (R07483, EC 1.3.1.70). Catalysed by Delta14-sterol reductase: TM7SF2.
- 4alpha-Methylfecosterol <=> 24-Methylenelophenol (R07484, EC 5.3.3.5). Catalysed by cholestenol Delta-isomerase: EBP.
- Delta7-Avenasterol => 5-Dehydroavenasterol. Delta7-Avenasterol + 2 Ferrocytochrome b5 + Oxygen + 2 H+ <=> 5-Dehydroavenasterol + 2 Ferricytochrome b5 + 2 H2O (R07486, EC 1.14.19.20). Catalysed by Delta7-sterol 5-desaturase: SC5D.
- 5-Dehydroavenasterol <=> Isofucosterol (R07487, EC 1.3.1.21). Catalysed by 7-dehydrocholesterol reductase: DHCR7.
- Isofucosterol => beta-Sitosterol. Isofucosterol + NADPH + H+ <=> beta-Sitosterol + NADP+ (R07488, EC 1.3.1.-). Catalysed by Delta24-sterol reductase: DHCR24.
- Episterol => 5-Dehydroepisterol. Episterol + 2 Ferrocytochrome b5 + Oxygen + 2 H+ <=> 5-Dehydroepisterol + 2 Ferricytochrome b5 + 2 H2O (R07491, EC 1.14.19.20). Catalysed by Delta7-sterol 5-desaturase: SC5D.
- 5-Dehydroepisterol <=> 24-Methylenecholesterol (R07492, EC 1.3.1.21). Catalysed by 7-dehydrocholesterol reductase: DHCR7.
- 24-Methylenecholesterol => Campesterol. 24-Methylenecholesterol + NADPH + H+ <=> Campesterol + NADP+ (R07493, EC 1.3.1.-). Catalysed by Delta24-sterol reductase: DHCR24.
- Episterol => 5,7,24(28)-Ergostatrienol. Episterol + 2 Ferrocytochrome b5 + Oxygen + 2 H+ <=> 5,7,24(28)-Ergostatrienol + 2 Ferricytochrome b5 + 2 H2O (R07505). Catalysed by Delta7-sterol 5-desaturase: SC5D.
- 24-Methylenecholesterol => 24-epi-Campesterol. 24-Methylenecholesterol + NADPH + H+ <=> 24-epi-Campesterol + NADP+ (R11096, EC 1.3.1.-). Catalysed by Delta24-sterol reductase: DHCR24.
- Lanosterol <=> 24,25-Dihydrolanosterol. Lanosterol + NADPH + H+ <=> 24,25-Dihydrolanosterol + NADP+ (R03689, EC 1.3.1.72). Catalysed by Delta24-sterol reductase: DHCR24.
- Lanosterol => 4,4-Dimethyl-5alpha-cholesta-8,14,24-trien-3beta-ol. Lanosterol + 6 Reduced ferredoxin + 6 H+ + 3 Oxygen <=> 4,4-Dimethyl-5alpha-cholesta-8,14,24-trien-3beta-ol + Formate + 6 Oxidized ferredoxin + 4 H2O (R12323, EC 1.14.15.36). Catalysed by sterol 14alpha-demethylase: CYP51A1.
- 14-Demethyllanosterol <=> 4,4-Dimethyl-5alpha-cholesta-8-en-3beta-ol. 14-Demethyllanosterol + NADPH + H+ <=> 4,4-Dimethyl-5alpha-cholesta-8-en-3beta-ol + NADP+ (R07499, EC 1.3.1.72). Catalysed by Delta24-sterol reductase: DHCR24.
- Zymosterol <=> 5alpha-Cholesta-7,24-dien-3beta-ol (R04804, EC 5.3.3.5). Catalysed by cholestenol Delta-isomerase: EBP.
- 7-Dehydrodesmosterol <=> 7-Dehydrocholesterol. 7-Dehydrodesmosterol + NADPH + H+ <=> 7-Dehydrocholesterol + NADP+ (R07507, EC 1.3.1.72). Catalysed by Delta24-sterol reductase: DHCR24.
- Lathosterol <=> 5alpha-Cholesta-7,24-dien-3beta-ol. Lathosterol + NADP+ <=> 5alpha-Cholesta-7,24-dien-3beta-ol + NADPH + H+ (R05703, EC 1.3.1.72). Catalysed by Delta24-sterol reductase: DHCR24.
- Cholesterol <=> Desmosterol. Cholesterol + NADP+ <=> Desmosterol + H+ + NADPH (R01457, EC 1.3.1.72). Catalysed by Delta24-sterol reductase: DHCR24.
- Cholesterol <=> Cholesterol ester. Acyl-CoA + Cholesterol <=> CoA + Cholesterol ester (R01461, EC 2.3.1.26). Catalysed by sterol O-acyltransferase: 101443584.
- Cholesterol ester => Cholesterol. Cholesterol ester + H2O <=> Cholesterol + Fatty acid (R01462, EC 3.1.1.13). Catalysed by lysosomal acid lipase/cholesteryl ester hydrolase: 101412074, 101413642, 101414920, 101415736, 101424611, 101441774, 101445787; bile salt-stimulated lipase: CEL (101411903).
- Calcidiol => Secalciferol. Calcidiol + 2 Reduced adrenal ferredoxin + 2 H+ + Oxygen <=> Secalciferol + 2 Oxidized adrenal ferredoxin + H2O (R09516, EC 1.14.15.16). Catalysed by vitamin D3 24-hydroxylase: CYP24A1 (101442213).
- Calcitriol => Calcitetrol. Calcitriol + 2 Reduced adrenal ferredoxin + 2 H+ + Oxygen <=> Calcitetrol + 2 Oxidized adrenal ferredoxin + H2O (R09515, EC 1.14.15.16). Catalysed by vitamin D3 24-hydroxylase: CYP24A1.

Name of this pathway: Steroid biosynthesis - Dasypus novemcinctus (nine-banded armadillo)
KEGG pathway dnm00100
Class: Metabolism > Lipid metabolism

[Modules complete in this genome]
- Cholecalciferol biosynthesis (M00103)
- Cholesterol biosynthesis, FPP => cholesterol (M00101)
